Methionine and cysteine metabolism in Enterococcus faecalis ERR2221234
Subsystem of AGORA2 Enterococcus faecalis ERR2221234, a genome-scale metabolic model of Enterococcus faecalis ERR2221234, version 2.01. It holds 12 reactions and 14 genes.

1. S-adenosylhomocysteine nucleosidase reversible (AHCYSNS_r), EC 3.2.2.9
   S-Adenosyl-L-homocysteine + H2O <-> Adenine + S-Ribosyl-L-homocysteine  (cytosol)
   Genes: ERR2221234.contigs.RAST.CDS.1696 and ERR2221234.contigs.RAST.CDS.1696

2. S-ribosylhomocysteine cleavage enzyme (RHCCE), EC 4.4.1.21
   S-Ribosyl-L-homocysteine -> 4,5-dihydroxy-2,3-pentanedione + L-homocysteine  (cytosol)
   Genes: ERR2221234.contigs.RAST.CDS.1477

3. Cystathionine Beta-Synthase (CYSTS), EC 4.2.1.22
   L-homocysteine + L-serine -> L-cystathionine + H2O  (cytosol)
   Genes: ERR2221234.contigs.RAST.CDS.907

4. Cystathionine G-Lyase (CYSTGL), EC 4.4.1.1
   L-cystathionine + H2O -> 2-Oxobutanoate + L-cysteine + Ammonium  (cytosol)
   Genes: ERR2221234.contigs.RAST.CDS.908

5. Cysteine Desulfhydrase (CYSDS), EC 4.4.1.1
   L-cysteine + H2O -> Hydrogen sulfide + Ammonium + Pyruvate  (cytosol)
   Genes: ERR2221234.contigs.RAST.CDS.908 or (ERR2221234.contigs.RAST.CDS.452 or ERR2221234.contigs.RAST.CDS.138)

6. cysteine synthase (CYSS), EC 2.5.1.47
   O-Acetyl-L-serine + Hydrogen sulfide -> Acetate + L-cysteine + H+  (cytosol)
   Genes: ERR2221234.contigs.RAST.CDS.2086

7. cysteine synthase (Thiosulfate) (CYSS3r), EC 2.5.1.47
   O-Acetyl-L-serine + Reduced thioredoxin + thiosulfate(2-) <-> Acetate + L-cysteine + H+ + Sulfite + Oxidized thioredoxin  (cytosol)
   Genes: ERR2221234.contigs.RAST.CDS.2086

8. L-methionine-S-oxide reductase, reversible (METSOXR1r), EC 1.8.4.13, 1.8.4.14
   L-Methionine Sulfoxide + Reduced thioredoxin <-> H2O + L-methionine + Oxidized thioredoxin  (cytosol)
   Genes: ERR2221234.contigs.RAST.CDS.2358

9. Methionine Adenosyltransferase (METAT), EC 2.5.1.6
   ATP + H2O + L-methionine -> S-Adenosyl-L-methionine + phosphate + Diphosphate  (cytosol)
   Genes: ERR2221234.contigs.RAST.CDS.575

10. cystathionine b-lyase (CYSTL), EC 4.4.1.8
   L-cystathionine + H2O -> L-homocysteine + Ammonium + Pyruvate  (cytosol)
   Genes: ERR2221234.contigs.RAST.CDS.452 or ERR2221234.contigs.RAST.CDS.138

11. Serine acetyltransferase (EC 2.3.1.30) (SERATi)
   Acetyl-CoA + L-serine -> O-Acetyl-L-serine + CoA  (cytosol)
   Genes: ERR2221234.contigs.RAST.CDS.1199

12. L-Serine Ammonia-Lyase Ec:4.3.1.17 (r0060)
   L-serine -> Ammonium + Pyruvate  (cytosol)
   Genes: (ERR2221234.contigs.RAST.CDS.1150 or ERR2221234.contigs.RAST.CDS.2191) and (ERR2221234.contigs.RAST.CDS.1151 or ERR2221234.contigs.RAST.CDS.2190)

Genes: ERR2221234.contigs.RAST.CDS.1696, ERR2221234.contigs.RAST.CDS.908, ERR2221234.contigs.RAST.CDS.452, ERR2221234.contigs.RAST.CDS.138, ERR2221234.contigs.RAST.CDS.2086, ERR2221234.contigs.RAST.CDS.907, ERR2221234.contigs.RAST.CDS.575, ERR2221234.contigs.RAST.CDS.2358, ERR2221234.contigs.RAST.CDS.1477, ERR2221234.contigs.RAST.CDS.1199, ERR2221234.contigs.RAST.CDS.1150, ERR2221234.contigs.RAST.CDS.2191, ERR2221234.contigs.RAST.CDS.1151, ERR2221234.contigs.RAST.CDS.2190